Organism: Vanilla planifolia
Source: MapMan bin assignment (PLAZA 5.0)

Genes assigned to this bin (1):
- HPP92_008341

MapMan bin: Cell cycle organisation > DNA replication > initiation > CDC45-recruitment factor (MCM10)
Identifier: 13.2.2.3
Parent bin: Cell cycle organisation > DNA replication > initiation
